Organism: Pararhizobium antarcticum. Proteins placed by automatic annotation (unreviewed entries).

Sub-pathway: CDP-diacylglycerol from sn-glycerol 3-phosphate
Step 3 of 3: phosphatidate cytidylyltransferase (EC 2.7.7.41). Genes: AX760_08590 (A0A657LL29), AX760_04310 (A0A657LR51)
  a 1,2-diacyl-sn-glycero-3-phosphate + CTP + H(+) = a CDP-1,2-diacyl-sn-glycerol + diphosphate [RHEA:16229]

Pathway: CDP-diacylglycerol biosynthesis (phospholipid metabolism) in Pararhizobium antarcticum.
